# Protein modification > phosphorylation > protein serine/threonine phosphatase superfamily > PPP Fe-Zn-dependent phosphatase families

Organism: Trochodendron aralioides
Source: MapMan bin assignment (PLAZA 5.0)

Protein modification > phosphorylation > protein serine/threonine phosphatase superfamily > PPP Fe-Zn-dependent phosphatase families > PP1-class phosphatase (11):
TAR633G0841, TAR636G1694, TAR375G0419, TAR636G0731, TAR636G3611, TAR374G0454, TAR365G0125, TAR633G2483, TAR633G1829, TAR636G0584, TAR365G1250

Protein modification > phosphorylation > protein serine/threonine phosphatase superfamily > PPP Fe-Zn-dependent phosphatase families > PP2A-class  phosphatase complexes (38):
TAR245G0005, TAR362G1098, TAR365G0597, TAR365G0964, TAR369G0242, TAR371G0844, TAR374G0064, TAR374G0674, TAR374G0767, TAR374G1142, TAR381G0130, TAR381G1277, TAR383G0751, TAR383G0963, TAR449G0004, TAR622G0287, TAR622G0336, TAR622G0829, TAR623G0674, TAR623G0762, TAR624G0390, TAR624G0405, TAR624G0527, TAR626G0821, TAR626G1370,
TAR626G1879, TAR627G0863, TAR629G0157, TAR629G0395, TAR629G0583, TAR629G2989, TAR633G0352, TAR633G0999, TAR633G2136, TAR636G0357, TAR636G0373, TAR636G0841, TAR636G0963

Protein modification > phosphorylation > protein serine/threonine phosphatase superfamily > PPP Fe-Zn-dependent phosphatase families > PP4-class phosphatase complex (4):
TAR629G0937, TAR362G0531, TAR365G0740, TAR633G1104

Protein modification > phosphorylation > protein serine/threonine phosphatase superfamily > PPP Fe-Zn-dependent phosphatase families > PP5-class phosphatase (1):
TAR626G1968

Protein modification > phosphorylation > protein serine/threonine phosphatase superfamily > PPP Fe-Zn-dependent phosphatase families > PP6-class phosphatase (2):
- TAR371G1057
- TAR629G2802

Protein modification > phosphorylation > protein serine/threonine phosphatase superfamily > PPP Fe-Zn-dependent phosphatase families > PP7-class phosphatase (1):
TAR376G0183

Protein modification > phosphorylation > protein serine/threonine phosphatase superfamily > PPP Fe-Zn-dependent phosphatase families > PPKL-class phosphatase (BSU/BSL) (5):
TAR365G1229, TAR623G0623, TAR636G2308, TAR636G1133, TAR633G0797

Protein modification > phosphorylation > protein serine/threonine phosphatase superfamily > PPP Fe-Zn-dependent phosphatase families > Shewanella-like phosphatase (SLP) (2):
TAR623G0598, TAR633G0323

Identifier: 18.4.25.1
Parent bin: Protein modification > phosphorylation > protein serine/threonine phosphatase superfamily
Child terms with annotated genes: Protein modification > phosphorylation > protein serine/threonine phosphatase superfamily > PPP Fe-Zn-dependent phosphatase families > PP1-class phosphatase (11); Protein modification > phosphorylation > protein serine/threonine phosphatase superfamily > PPP Fe-Zn-dependent phosphatase families > PP2A-class  phosphatase complexes (38); Protein modification > phosphorylation > protein serine/threonine phosphatase superfamily > PPP Fe-Zn-dependent phosphatase families > PP4-class phosphatase complex (4); Protein modification > phosphorylation > protein serine/threonine phosphatase superfamily > PPP Fe-Zn-dependent phosphatase families > PP5-class phosphatase (1); Protein modification > phosphorylation > protein serine/threonine phosphatase superfamily > PPP Fe-Zn-dependent phosphatase families > PP6-class phosphatase (2); Protein modification > phosphorylation > protein serine/threonine phosphatase superfamily > PPP Fe-Zn-dependent phosphatase families > PP7-class phosphatase (1); Protein modification > phosphorylation > protein serine/threonine phosphatase superfamily > PPP Fe-Zn-dependent phosphatase families > PPKL-class phosphatase (BSU/BSL) (5); Protein modification > phosphorylation > protein serine/threonine phosphatase superfamily > PPP Fe-Zn-dependent phosphatase families > Shewanella-like phosphatase (SLP) (2)
